# XP+233609
Organism: Rattus norvegicus (translated from human by orthology)
Identifier: XP_233609

Regulation collected from pathway and interaction resources:
- Phosphorylation at Ser530 by Prkaca [HPRD, KEA, PhosphoSite, SIGNOR, phosphoELM; PMID 1406653, 18669648]; Prkx [HPRD, PhosphoSite, phosphoELM]